MapMan bin: RNA biosynthesis > RNA polymerase III-dependent transcription > TFIIIc transcription factor complex > promotor-binding component TFC3
Species: Petunia axillaris
Database: MapMan bin assignment (PLAZA 5.0)
Identifier: 15.4.4.3
Parent bin: RNA biosynthesis > RNA polymerase III-dependent transcription > TFIIIc transcription factor complex

Genes assigned to this bin (4):
Peaxi162Scf00006g00210 Peaxi162Scf00559g00315 Peaxi162Scf00068g02519 Peaxi162Scf00006g00026
